Target: A6JVX4
Organism: Rattus norvegicus (translated from human by orthology)
Evidence: text mining, prediction, high-throughput screens or automatic expansion of pathway diagrams; not curated as such by hand
Identifier: A6JVX4

Text-mined or predicted regulation:
1. Transcription factors without a cited paper, each regulates transcription of A6JVX4: A0A8I5ZMQ8, E2f4, Egr1, Ets1, Foxa1, Gata2, Gata3, Hnf4a, Mitf [PAZAR, DoRothEA confidence D]; Tfap2c [HOCOMOCO, PAZAR, DoRothEA confidence C]